Organism: Geoalkalibacter subterraneus. Proteins placed by automatic annotation (unreviewed entries).

Sub-pathway: L-leucine from 3-methyl-2-oxobutanoate
Step 1 of 4: 2-isopropylmalate synthase (EC 2.3.3.13). Genes: leuA (GSUB_10905, A0A0B5FS45)
  3-methyl-2-oxobutanoate + acetyl-CoA + H2O = (2S)-2-isopropylmalate + CoA + H(+) [RHEA:21524]
Step 2 of 4: 3-isopropylmalate dehydratase (EC 4.2.1.33). Genes: leuC (GSUB_10900, A0A0B5FQP2)
  (2R,3S)-3-isopropylmalate = (2S)-2-isopropylmalate [RHEA:32287]
Step 3 of 4: 3-isopropylmalate dehydrogenase (EC 1.1.1.85). Genes: leuB (GSUB_10890, A0A0B5FFN5)
  (2R,3S)-3-isopropylmalate + NAD(+) = 4-methyl-2-oxopentanoate + CO2 + NADH [RHEA:32271]
Step 4 of 4: branched-chain-amino-acid transaminase (EC 2.6.1.42). Genes: GSUB_01955 (A0A0B5FKD5)
  L-valine + 2-oxoglutarate = 3-methyl-2-oxobutanoate + L-glutamate [RHEA:24813]
  L-leucine + 2-oxoglutarate = 4-methyl-2-oxopentanoate + L-glutamate [RHEA:18321]
  L-isoleucine + 2-oxoglutarate = (S)-3-methyl-2-oxopentanoate + L-glutamate [RHEA:24801]

Pathway: L-leucine biosynthesis (amino-acid biosynthesis) in Geoalkalibacter subterraneus.
